Organism: Amborella trichopoda
Source: MapMan bin assignment (PLAZA 5.0)

Genes assigned to this bin (3):
- ATR0564G378
- ATR0787G132
- ATR0787G221

MapMan bin: Cell wall organisation > hemicellulose > xyloglucan > biosynthesis > 1,2-alpha-fucosyltransferase (FUT)
Identifier: 21.2.1.1.4
Parent bin: Cell wall organisation > hemicellulose > xyloglucan > biosynthesis
